Ribosome 30S subunit in Dehalobacterium formicoaceticum DMC

Genome GCF_002224645.1 (Clostridia); 21 of 21 orthologous groups present.

- RpsA, Ribosomal protein S1 (COG0539): CEQ75_RS12740 (WP_242965475.1, 717 aa)
- RpsB, Ribosomal protein S2 (COG0052): CEQ75_RS09810 (WP_089610227.1, 232 aa)
- RpsC, Ribosomal protein S3 (COG0092): CEQ75_RS05745 (WP_089609474.1, 225 aa)
- RpsD, Ribosomal protein S4 or related protein (COG0522): CEQ75_RS05855 (WP_089609496.1, 210 aa)
- RpsE, Ribosomal protein S5 (COG0098): CEQ75_RS05800 (WP_089609485.1, 166 aa)
- RpsF, Ribosomal protein S6 (COG0360): CEQ75_RS04000 (WP_089609180.1, 95 aa)
- RpsG, Ribosomal protein S7 (COG0049): CEQ75_RS05695 (WP_089609465.1, 156 aa)
- RpsH, Ribosomal protein S8 (COG0096): CEQ75_RS05785 (WP_089609482.1, 132 aa)
- RpsI, Ribosomal protein S9 (COG0103): CEQ75_RS05895 (WP_089609504.1, 130 aa)
- RpsJ, Ribosomal protein S10 (COG0051): CEQ75_RS05710 (WP_089609467.1, 102 aa)
- RpsK, Ribosomal protein S11 (COG0100): CEQ75_RS05850 (WP_089609495.1, 128 aa)
- RpsL, Ribosomal protein S12 (COG0048): CEQ75_RS05690 (WP_089609464.1, 128 aa)
- RpsM, Ribosomal protein S13 (COG0099): CEQ75_RS05845 (WP_089609494.1, 123 aa)
- RpsN, Ribosomal protein S14 (COG0199): CEQ75_RS05780 (WP_089609481.1, 61 aa)
- RpsO, Ribosomal protein S15P/S13E (COG0184): CEQ75_RS12915 (WP_157677463.1, 89 aa)
- RpsP, Ribosomal protein S16 (COG0228): CEQ75_RS07115 (WP_089609711.1, 86 aa)
- RpsQ, Ribosomal protein S17 (COG0186): CEQ75_RS05760 (WP_089609477.1, 87 aa)
- RpsR, Ribosomal protein S18 (COG0238): CEQ75_RS04010 (WP_089609182.1, 93 aa)
- RpsS, Ribosomal protein S19 (COG0185): CEQ75_RS05735 (WP_089609472.1, 94 aa)
- RpsT, Ribosomal protein S20 (COG0268): CEQ75_RS00350 (WP_089608578.1, 87 aa)
- RpsU, Ribosomal protein S21 (COG0828): CEQ75_RS00265 (WP_089608565.1, 58 aa)
